Vesicle trafficking > post-Golgi trafficking > vesicle tethering > TRAPP-II complex-specific components > component TRAPPC2L
Brachypodium distachyon, MapMan bin assignment (PLAZA 5.0)

Identifier: 22.3.4.6.3
Parent bin: Vesicle trafficking > post-Golgi trafficking > vesicle tethering > TRAPP-II complex-specific components

Genes assigned to this bin (1):
- LOC100836908 (trafficking protein particle complex subunit 2-like protein)
